Thiamine diphosphate biosynthesis in Prosthecobacter vanneervenii

Class: Cofactor biosynthesis. Proteins placed by automatic annotation (unreviewed entries).

Sub-pathway: thiamine phosphate from 4-amino-2-methyl-5-diphosphomethylpyrimidine and 4-methyl-5-(2-phosphoethyl)-thiazole
Step 1 of 1: thiamine phosphate synthase (EC 2.5.1.3). Genes: thiE (HNQ65_001394, A0A7W7Y907)
  2-[(2R,5Z)-2-carboxy-4-methylthiazol-5(2H)-ylidene]ethyl phosphate + 4-amino-2-methyl-5-(diphosphooxymethyl)pyrimidine + 2 H(+) = thiamine phosphate + CO2 + diphosphate [RHEA:47844]
  4-methyl-5-(2-phosphooxyethyl)-thiazole + 4-amino-2-methyl-5-(diphosphooxymethyl)pyrimidine + H(+) = thiamine phosphate + diphosphate [RHEA:22328]
  2-(2-carboxy-4-methylthiazol-5-yl)ethyl phosphate + 4-amino-2-methyl-5-(diphosphooxymethyl)pyrimidine + 2 H(+) = thiamine phosphate + CO2 + diphosphate [RHEA:47848]

Sub-pathway: thiamine diphosphate from thiamine phosphate
Step 1 of 1: thiamine-phosphate kinase (EC 2.7.4.16). Genes: thiL (HNQ65_001620, A0A7W7Y9S1)
  thiamine phosphate + ATP = thiamine diphosphate + ADP [RHEA:15913]

Not placed at a step:
Member: phosphomethylpyrimidine synthase (EC 4.1.99.17). Genes: thiC (HNQ65_002997, A0A7W8DKM4)
  5-amino-1-(5-phospho-beta-D-ribosyl)imidazole + S-adenosyl-L-methionine = 4-amino-2-methyl-5-(phosphooxymethyl)pyrimidine + CO + 5'-deoxyadenosine + formate + L-methionine + 3 H(+) [RHEA:24840]
Member: thiazole synthase (EC 2.8.1.10). Genes: thiG (HNQ65_004308, A0A7W8DM46)
  [ThiS sulfur-carrier protein]-C-terminal-Gly-aminoethanethioate + 2-iminoacetate + 1-deoxy-D-xylulose 5-phosphate = [ThiS sulfur-carrier protein]-C-terminal Gly-Gly + 2-[(2R,5Z)-2-carboxy-4-methylthiazol-5(2H)-ylidene]ethyl phosphate + 2 H2O + H(+) [RHEA:26297]
